Organism: Flavobacterium arcticum. Proteins placed by automatic annotation (unreviewed entries).

Other members. Genes: rocD (DVK85_09350, A0A345HCW7)

Pathway: L-proline biosynthesis (amino-acid biosynthesis) in Flavobacterium arcticum.
